# Amino acid metabolism > biosynthesis > glutamate family > glutamate-derived amino acids > arginine > carbamoyl phosphate synthetase heterodimer > large subunit

Organism: Eucalyptus grandis
Source: MapMan bin assignment (PLAZA 5.0)

Genes assigned to this bin (1):
- LOC104451025 (carbamoyl-phosphate synthase large chain, chloroplastic)

Identifier: 4.1.1.1.2.1.1
Parent bin: Amino acid metabolism > biosynthesis > glutamate family > glutamate-derived amino acids > arginine > carbamoyl phosphate synthetase heterodimer
